Pathway: Sphingolipid metabolism - Auxenochlorella protothecoides
KEGG pathway apro00600
Organism: Auxenochlorella protothecoides (Eukaryotes > Plants > Green algae > Trebouxiophyceae)
Derived from the reference map by orthology, which does not show that the pathway is active here.
Class: Metabolism > Lipid metabolism

Sphingosine biosynthesis (module M00099, complete in this genome)
1. Palmitoyl-CoA => 3-Dehydrosphinganine. Palmitoyl-CoA + L-Serine <=> 3-Dehydrosphinganine + CoA + CO2 (R01281, EC 2.3.1.50). Catalysed by serine palmitoyltransferase: F751_0242, F751_0390, F751_0391.
2. 3-Dehydrosphinganine => Sphinganine. Sphinganine + NADP+ <=> 3-Dehydrosphinganine + NADPH + H+ (R02978, EC 1.1.1.102). Catalysed by 3-dehydrosphinganine reductase: F751_4776.
3. Sphinganine => Dihydroceramide. Acyl-CoA + Sphinganine <=> CoA + Dihydroceramide (R06517, EC 2.3.1.291, 2.3.1.297). Catalysed by very-long-chain ceramide synthase: F751_6447; ceramide synthase: F751_5640.
4. Dihydroceramide => N-Acylsphingosine. Dihydroceramide + 2 Ferrocytochrome b5 + Oxygen + 2 H+ <=> N-Acylsphingosine + 2 Ferricytochrome b5 + 2 H2O (R06519, EC 1.14.19.17). Catalysed by sphingolipid 4-desaturase/C4-monooxygenase: F751_5185.
5. N-Acylsphingosine => Sphingosine. N-Acylsphingosine + H2O <=> Fatty acid + Sphingosine (R01494, EC 3.5.1.23). Catalysed by neutral ceramidase: F751_1851.

Sphingosine degradation (module M00100, complete in this genome)
1. Sphingosine => Sphingosine 1-phosphate. Sphingosine + ATP <=> Sphingosine 1-phosphate + ADP (R01926, EC 2.7.1.91). Catalysed by sphingosine kinase: F751_3234.
2. Sphingosine 1-phosphate => Ethanolamine phosphate. Sphingosine 1-phosphate <=> Ethanolamine phosphate + Hexadecenal (R06516, EC 4.1.2.27). Catalysed by sphinganine-1-phosphate aldolase: F751_3955.

Further reactions
* Dihydroceramide => Sphinganine. Dihydroceramide + H2O <=> Fatty acid + Sphinganine (R06518, EC 3.5.1.23). Catalysed by neutral ceramidase: F751_1851.
* Sphinganine => Sphinganine 1-phosphate. ATP + Sphinganine <=> ADP + Sphinganine 1-phosphate (R02976, EC 2.7.1.91). Catalysed by sphingosine kinase: F751_3234.
* Sphinganine 1-phosphate => Ethanolamine phosphate. Sphinganine 1-phosphate <=> Ethanolamine phosphate + Hexadecanal (R02464, EC 4.1.2.27). Catalysed by sphinganine-1-phosphate aldolase: F751_3955.
* Phytoceramide => Phytosphingosine. Phytoceramide + H2O <=> Fatty acid + Phytosphingosine (R06528, EC 3.5.1.23). Catalysed by neutral ceramidase: F751_1851.
* N-Acylsphingosine => Ceramide 1-phosphate. ATP + N-Acylsphingosine <=> ADP + Ceramide 1-phosphate (R01495, EC 2.7.1.138). Catalysed by ceramide kinase: F751_3214.
* N-Acylsphingosine => Galactosylceramide. UDP-alpha-D-galactose + N-Acylsphingosine <=> UDP + Galactosylceramide (R01500, EC 2.4.1.47). Catalysed by ceramide galactosyltransferase: F751_1121.
* Digalactosylceramide => Galactosylceramide. Digalactosylceramide + H2O <=> Galactosylceramide + D-Galactose (R04019, EC 3.2.1.22). Catalysed by alpha-galactosidase: F751_6993.
* Sphingosine => N-Acylsphingosine. Acyl-CoA + Sphingosine <=> CoA + N-Acylsphingosine (R01496, EC 2.3.1.291, 2.3.1.297). Catalysed by very-long-chain ceramide synthase: F751_6447; ceramide synthase: F751_5640.
* Sphingosine => Psychosine. UDP-alpha-D-galactose + Sphingosine <=> UDP + Psychosine (R01928, EC 2.4.1.47). Catalysed by ceramide galactosyltransferase: F751_1121.
* Lactosylceramide => Glucosylceramide. Lactosylceramide + H2O <=> Glucosylceramide + D-Galactose (R03355, EC 3.2.1.23). Catalysed by beta-galactosidase: F751_0441; beta-galactosidase: F751_2864.
* Gangliotriaosylceramide-II3 sulfate => Lactosylceramide sulfate. Gangliotriaosylceramide-II3 sulfate + H2O <=> Lactosylceramide sulfate + N-Acetyl-D-galactosamine (R12963, EC 3.2.1.52). Catalysed by hexosaminidase: F751_0467.
* Globoside => alpha-D-Galactosyl-(1->4)-beta-D-galactosyl-(1->4)-beta-D-glucosyl-(1<->1)-ceramide. alpha-D-Galactosyl-(1->4)-beta-D-galactosyl-(1->4)-beta-D-glucosyl-(1<->1)-ceramide + N-Acetyl-D-galactosamine <=> Globoside + H2O (R04184, EC 3.2.1.52). Catalysed by hexosaminidase: F751_0467.
* alpha-D-Galactosyl-(1->4)-beta-D-galactosyl-(1->4)-beta-D-glucosyl-(1<->1)-ceramide => Lactosylceramide. alpha-D-Galactosyl-(1->4)-beta-D-galactosyl-(1->4)-beta-D-glucosyl-(1<->1)-ceramide + H2O <=> D-Galactose + Lactosylceramide (R03618, EC 3.2.1.22). Catalysed by alpha-galactosidase: F751_6993.
* D-Galactosyl-N-acetyl-D-galactosaminyl-(N-acetylneuraminyl)-D-galactosyl-D-glucosylceramide => N-Acetyl-D-galactosaminyl-(N-acetylneuraminyl)-D-galactosyl-D-glucosylceramide. D-Galactosyl-N-acetyl-D-galactosaminyl-(N-acetylneuraminyl)-D-galactosyl-D-glucosylceramide + H2O <=> N-Acetyl-D-galactosaminyl-(N-acetylneuraminyl)-D-galactosyl-D-glucosylceramide + D-Galactose (R04633, EC 3.2.1.23). Catalysed by beta-galactosidase: F751_2864.
* N-Acetyl-D-galactosaminyl-(N-acetylneuraminyl)-D-galactosyl-D-glucosylceramide => GM3. N-Acetyl-D-galactosaminyl-(N-acetylneuraminyl)-D-galactosyl-D-glucosylceramide + H2O <=> GM3 + N-Acetyl-D-galactosamine (R04586, EC 3.2.1.52). Catalysed by hexosaminidase: F751_0467.
* GA1 => GA2. GA1 + H2O <=> GA2 + D-Galactose (R05112, EC 3.2.1.23). Catalysed by beta-galactosidase: F751_2864.
* GA2 => Lactosylceramide. GA2 + H2O <=> Lactosylceramide + N-Acetyl-D-galactosamine (R03492, EC 3.2.1.52). Catalysed by hexosaminidase: F751_0467.

Other genes on the map
* F751_4187: Proactivator polypeptide [K12382]

Compounds on the reference map, across all species
L-Serine; Palmitoyl-CoA; N-Acylsphingosine; Sphingosine; Ethanolamine phosphate; Sphingomyelin; Sphinganine; Sphinganine 1-phosphate; Glucosylceramide; Lactosylceramide; Psychosine; Galactosylceramide; 3-Dehydrosphinganine; Ceramide 1-phosphate; D-Glucosylsphingosine; Globoside; Lactosylceramide sulfate; Sphingosyl-phosphocholine; GM3; alpha-D-Galactosyl-(1->4)-beta-D-galactosyl-(1->4)-beta-D-glucosyl-(1<->1)-ceramide; N-Acetyl-D-galactosaminyl-(N-acetylneuraminyl)-D-galactosyl-D-glucosylceramide; D-Galactosyl-N-acetyl-D-galactosaminyl-(N-acetylneuraminyl)-D-galactosyl-D-glucosylceramide; Ceramide 2-aminoethylphosphonate; Ceramide phosphoethanolamine; Sphingosine 1-phosphate; Sulfatide; Digalactosylceramide; Digalactosylceramide sulfate; GM4; GA2; GA1; Dihydroceramide; Phytosphingosine; Phytoceramide; Gangliotriaosylceramide-II3 sulfate

Modules complete in this genome
* Sphingosine biosynthesis (M00099)
* Sphingosine degradation (M00100)
* Ceramide biosynthesis (M00094)

Related pathways
* Glycine, serine and threonine metabolism; Glycosphingolipid biosynthesis - globo and isoglobo series; Glycosphingolipid biosynthesis - ganglio series
